# Ubiquinone and other terpenoid-quinone biosynthesis - Chitinophaga pendula
KEGG pathway chf00130
Organism: Chitinophaga pendula (Prokaryotes > Bacteria > Bacteroidota > Chitinophaga)
The steps and any description are KEGG's general ones. This genome's genes are matched to them by orthology.
Only part of this genome's gene assignments is listed here.
Class: Metabolism > Metabolism of cofactors and vitamins

Menaquinone biosynthesis, futalosine pathway (module M00930, partly present)
(1) Chorismate => 3-[(1-Carboxyvinyl)oxy]benzoate. Chorismate <=> 3-[(1-Carboxyvinyl)oxy]benzoate + H2O (R10666, EC 4.2.1.151). Catalysed by chorismate dehydratase: KTO58_09805.
(2) 3-[(1-Carboxyvinyl)oxy]benzoate => 6-Amino-6-deoxyfutalosine. S-Adenosyl-L-methionine + 3-[(1-Carboxyvinyl)oxy]benzoate + H2O <=> 6-Amino-6-deoxyfutalosine + L-Methionine + HCO3- (R10667, EC 2.5.1.120). Catalysed by aminodeoxyfutalosine synthase: mqnE (KTO58_12415).
(3) 6-Amino-6-deoxyfutalosine => Futalosine. Reaction R10695.
(4) Futalosine => Dehypoxanthine futalosine. Futalosine + H2O <=> Dehypoxanthine futalosine + Hypoxanthine (R08587, EC 3.2.2.26). Catalysed by futalosine hydrolase: mqnB (KTO58_00270).
(5) Dehypoxanthine futalosine => Cyclic dehypoxanthine futalosine. Dehypoxanthine futalosine + S-Adenosyl-L-methionine <=> Cyclic dehypoxanthine futalosine + 5'-Deoxyadenosine + L-Methionine (R08588, EC 1.21.98.1). Catalysed by cyclic dehypoxanthinyl futalosine synthase: mqnC (KTO58_24155).
(6) Cyclic dehypoxanthine futalosine => 1,4-Dihydroxy-6-naphthoate. Cyclic dehypoxanthine futalosine <=> 1,4-Dihydroxy-6-naphthoate + Glycerone (R08589, EC 4.1.99.29). Catalysed by 5,8-dihydroxy-2-naphthoate synthase: KTO58_00265.

Further reactions
  1,4-Dihydroxy-2-naphthoyl-CoA => 1,4-Dihydroxy-2-naphthoate. 1,4-Dihydroxy-2-naphthoyl-CoA + H2O <=> 1,4-Dihydroxy-2-naphthoate + CoA (R07262, EC 3.1.2.28). Catalysed by 1,4-dihydroxy-2-naphthoyl-CoA hydrolase: KTO58_04175.
  4-Hydroxybenzoate + all-trans-Polyprenyl diphosphate => 4-Hydroxy-3-polyprenylbenzoate. all-trans-Polyprenyl diphosphate + 4-Hydroxybenzoate <=> 4-Hydroxy-3-polyprenylbenzoate + Diphosphate (R05000, EC 2.5.1.39). Catalysed by 4-hydroxybenzoate polyprenyltransferase: ubiA (KTO58_17550).
  2-Methoxy-6-all-trans-polyprenyl-1,4-benzoquinol => 5-Methoxy-2-methyl-3-(all-trans-polyprenyl)benzene-1,4-diol. S-Adenosyl-L-methionine + 2-Methoxy-6-all-trans-polyprenyl-1,4-benzoquinol <=> S-Adenosyl-L-homocysteine + 5-Methoxy-2-methyl-3-(all-trans-polyprenyl)benzene-1,4-diol (R09737, EC 2.1.1.201). Catalysed by demethylmenaquinone methyltransferase / 2-methoxy-6-polyprenyl-1,4-benzoquinol methylase: ubiE (KTO58_28280).
  Demethylmenaquinol => Menaquinol. Demethylmenaquinol + S-Adenosyl-L-methionine <=> Menaquinol + S-Adenosyl-L-homocysteine (R09736, EC 2.1.1.163). Catalysed by demethylmenaquinone methyltransferase / 2-methoxy-6-polyprenyl-1,4-benzoquinol methylase: ubiE.
  4-Hydroxy-3-polyprenylbenzoate => 2-Polyprenylphenol. 2-Polyprenylphenol + CO2 <=> 4-Hydroxy-3-polyprenylbenzoate (R04985, EC 4.1.1.98). Catalysed by 4-hydroxy-3-polyprenylbenzoate decarboxylase: KTO58_07640; flavin prenyltransferase: KTO58_15885.
  Phylloquinone => Phylloquinol. Phylloquinone + NADH + H+ <=> Phylloquinol + NAD+ (R03816, EC 1.6.5.2). Catalysed by NAD(P)H dehydrogenase (quinone): KTO58_03120.
  Menaquinone => Menaquinol. Menaquinone + H+ + NADH <=> Menaquinol + NAD+ (R02964, EC 1.6.5.2). Catalysed by NAD(P)H dehydrogenase (quinone): KTO58_03120.
  3-(4-Hydroxyphenyl)pyruvate => Homogentisate. 3-(4-Hydroxyphenyl)pyruvate + Oxygen <=> Homogentisate + CO2 (R02521, EC 1.13.11.27). Catalysed by 4-hydroxyphenylpyruvate dioxygenase: hppD (KTO58_06180).
  2-Polyprenyl-6-methoxy-1,4-benzoquinone + S-Adenosyl-L-methionine <=> 2-Polyprenyl-3-methyl-6-methoxy-1,4-benzoquinone + S-Adenosyl-L-homocysteine (R08774). Catalysed by demethylmenaquinone methyltransferase / 2-methoxy-6-polyprenyl-1,4-benzoquinol methylase: ubiE.
